Organism: Brenneria salicis ATCC 15712 = DSM 30166. Proteins placed by automatic annotation (unreviewed entries).

Sub-pathway: betaine from betaine aldehyde
Step 1 of 1: betaine-aldehyde dehydrogenase (EC 1.2.1.8); choline dehydrogenase (EC 1.1.99.1). Genes: betA (DES54_11713, A0A366I3U2)
  betaine aldehyde + NAD(+) + H2O = glycine betaine + NADH + 2 H(+) [RHEA:15305]
  choline + A = betaine aldehyde + AH2 [RHEA:17433]

Not placed at a step:
Other members. Genes: betI (DES54_11715, A0A366I543)

Pathway: betaine biosynthesis via choline pathway (amine and polyamine biosynthesis) in Brenneria salicis ATCC 15712 = DSM 30166.
